A KEGG organism pathway
Organism: Oenococcus sp. UCMA 16435 (Prokaryotes > Bacteria > Bacilli > Oenococcus)
Genes are placed on KEGG's reference pathway by orthology. The organism may not use every step.

Interactions and regulation (reference wiring, genes placed by orthology)
beta-Lactam antibiotics inhibits DSM07_00190 [mrcA], DSM07_01485 [pbp2A] and DSM07_09155 [abcA].
beta-Lactam antibiotics indirectly activates DSM07_01770 [oppA] group (DSM07_01770 [oppA], DSM07_01775 [oppA], DSM07_01780 [oppA], DSM07_01855 [oppA], DSM07_03975 [oppA], DSM07_01765 [oppB], DSM07_01760 [oppC], DSM07_01755 [oppD], DSM07_01750 [oppF]).

Genes
DSM07_01770: peptide ABC transporter substrate-binding protein [K15580]
DSM07_01775: peptide ABC transporter substrate-binding protein [K15580]
DSM07_01780: peptide ABC transporter substrate-binding protein [K15580]
DSM07_01855: peptide ABC transporter substrate-binding protein [K15580]
DSM07_03975: peptide ABC transporter substrate-binding protein [K15580]
DSM07_01765: ABC transporter permease [K15581]
DSM07_01760: ABC transporter permease [K15582]
DSM07_01755: ABC transporter ATP-binding protein [K15583]
DSM07_01750: ABC transporter ATP-binding protein [K10823]
DSM07_09155: ABC transporter ATP-binding protein [K18104; EC 7.6.2.2]
DSM07_00190: penicillin-binding protein [K05366; EC 2.4.99.28, 3.4.16.4]
DSM07_01485: PBP1A family penicillin-binding protein [K12555; EC 2.4.99.28, 3.4.16.4]

This pathway is beta-Lactam resistance - Oenococcus sp. UCMA 16435.
KEGG pathway oen01501
Class: Human Diseases > Drug resistance: antimicrobial
